ADP-L-glycero-beta-D-manno-heptose biosynthesis in Pseudohalioglobus lutimaris

Class: Nucleotide-sugar biosynthesis. Proteins placed by automatic annotation (unreviewed entries).

Sub-pathway: ADP-L-glycero-beta-D-manno-heptose from D-glycero-beta-D-manno-heptose 7-phosphate
Step 1 of 4: D-glycero-beta-D-manno-heptose-7-phosphate kinase (EC 2.7.1.167); D-glycero-beta-D-manno-heptose 1-phosphate adenylyltransferase (EC 2.7.7.70). Genes: hldE (C0039_01420, A0A2N5X8L5)
  D-glycero-beta-D-manno-heptose 7-phosphate + ATP = D-glycero-beta-D-manno-heptose 1,7-bisphosphate + ADP + H(+) [RHEA:27473]
  D-glycero-beta-D-manno-heptose 1-phosphate + ATP + H(+) = ADP-D-glycero-beta-D-manno-heptose + diphosphate [RHEA:27465]
